Organism: Kryptolebias marmoratus. Proteins placed by automatic annotation (unreviewed entries).

Sub-pathway: dopamine from L-tyrosine
Step 1 of 2: tyrosine 3-monooxygenase (EC 1.14.16.2). Genes: ENSKMAG00000001508.1 (A0A3Q2ZH24)
  (6R)-L-erythro-5,6,7,8-tetrahydrobiopterin + L-tyrosine + O2 = (4aS,6R)-4a-hydroxy-L-erythro-5,6,7,8-tetrahydrobiopterin + L-dopa [RHEA:18201]

Pathway: dopamine biosynthesis (catecholamine biosynthesis) in Kryptolebias marmoratus.
